# Chloroalkane and chloroalkene degradation - Mobiluncus curtisii
KEGG pathway mcu00625
Organism: Mobiluncus curtisii (Prokaryotes > Bacteria > Actinomycetota > Mobiluncus)
Genes are placed on KEGG's reference pathway by orthology. The organism may not use every step.
Class: Metabolism > Xenobiotics biodegradation and metabolism

Reactions:
- trans-3-Chloro-2-propene-1-ol => trans-3-Chloroallyl aldehyde. trans-3-Chloro-2-propene-1-ol + NAD+ <=> trans-3-Chloroallyl aldehyde + NADH + H+ (R05233, EC 1.1.1.1). Catalysed by S-(hydroxymethyl)glutathione dehydrogenase / alcohol dehydrogenase: HMPREF0573_11666.
- cis-3-Chloro-2-propene-1-ol => cis-3-Chloroallyl aldehyde. cis-3-Chloro-2-propene-1-ol + NAD+ <=> cis-3-Chloroallyl aldehyde + NADH + H+ (R05234, EC 1.1.1.1). Catalysed by S-(hydroxymethyl)glutathione dehydrogenase / alcohol dehydrogenase: HMPREF0573_11666.

Compounds on the reference map, across all species:
CO2; Acetyl-CoA; Glyoxylate; Formate; Formaldehyde; Acetaldehyde; Glycolate; Oxalate; 3-Oxopropanoate; CO; Ethylene glycol; Acetylene; Dichloromethane; Ethylene; Ethylene oxide; trans-1,3-Dichloropropene; cis-1,3-Dichloropropene; trans-3-Chloro-2-propene-1-ol; cis-3-Chloro-2-propene-1-ol; trans-3-Chloroallyl aldehyde; trans-3-Chloroacrylic acid; cis-3-Chloroacrylic acid; 1,2-Dichloroethane; 2-Chloroethanol; Chloroacetaldehyde; Chloroacetic acid; Tetrachloroethene; Trichloroethene; trans-1,2-Dichloroethene; cis-1,2-Dichloroethene; Vinyl chloride; Trichloroethanol; TCE epoxide; Dichloroacetate; Trichloroacetate; Chloral; cis-3-Chloroallyl aldehyde; 1,1,1-Trichloroethane; 1,1-Dichloroethane; Chloroethane; Chloroethylene oxide; 2-Hydroxyethyl-CoM; 2-Chloro-2-hydroxyethyl-CoM

Related pathways:
- Pyruvate metabolism; Glyoxylate and dicarboxylate metabolism; Methane metabolism
